Organism: Vagococcus carniphilus. Proteins placed by automatic annotation (unreviewed entries).

Sub-pathway: sirohydrochlorin from precorrin-2
Step 1 of 1: precorrin-2 dehydrogenase (EC 1.3.1.76). Genes: CBF28_03750 (A0A430B6W0)
  precorrin-2 + NAD(+) = sirohydrochlorin + NADH + 2 H(+) [RHEA:15613]

Pathway: siroheme biosynthesis (porphyrin-containing compound metabolism) in Vagococcus carniphilus.
